Organism: Perca flavescens. Proteins placed by automatic annotation (unreviewed entries).

Sub-pathway: D-fructose 6-phosphate from N-acetylneuraminate
Step 4 of 5: N-acetylglucosamine-6-phosphate deacetylase (EC 3.5.1.25). Genes: EPR50_G00162450 (A0A484CHU8)
  N-acetyl-D-glucosamine 6-phosphate + H2O = D-glucosamine 6-phosphate + acetate [RHEA:22936]

Not placed at a step:
Member: N-acylglucosamine 2-epimerase (EC 5.1.3.8). Genes: EPR50_G00081120 (A0A484D6V7)
  an N-acyl-D-glucosamine = an N-acyl-D-mannosamine [RHEA:19033]

Pathway: N-acetylneuraminate degradation (amino-sugar metabolism) in Perca flavescens.
